Multi-process regulation > Rop-GTPase regulatory system > RopGEF guanine nucleotide exchange factor activities > exchange factor (PRONE)
Lonicera japonica, MapMan bin assignment (PLAZA 5.0)

Identifier: 27.4.3.1
Parent bin: Multi-process regulation > Rop-GTPase regulatory system > RopGEF guanine nucleotide exchange factor activities

Genes assigned to this bin (13):
- Lj9A402T72
- Lj2C86T2
- Lj4C456T14
- Lj4C15G5
- Lj7A653T49
- Lj8C368G1
- Lj4C456G16
- Lj9A583T59
- Lj7A513T102
- Lj8A75T58
- Lj5C174T6
- Lj5C58T15
- Lj9A509T92
